NAD(+) biosynthesis in Pedococcus cremeus

Class: Cofactor biosynthesis. Proteins placed by automatic annotation (unreviewed entries).

Sub-pathway: iminoaspartate from L-aspartate (oxidase route)
Step 1 of 1: L-aspartate oxidase (EC 1.4.3.16). Genes: SAMN05216199_0374 (A0A1H9XTD6)
  L-aspartate + O2 = iminosuccinate + H2O2 [RHEA:25876]

Sub-pathway: nicotinate D-ribonucleotide from nicotinate
Step 1 of 1: nicotinate phosphoribosyltransferase (EC 6.3.4.21). Genes: SAMN05216199_1964 (A0A1H9UK38)
  5-phospho-alpha-D-ribose 1-diphosphate + nicotinate + ATP + H2O = nicotinate beta-D-ribonucleotide + ADP + phosphate + diphosphate [RHEA:36163]

Sub-pathway: quinolinate from L-kynurenine
Step 2 of 3: kynureninase (EC 3.7.1.3). Genes: kynU (SAMN05216199_1756, A0A1H9TTN3)
  3-hydroxy-L-kynurenine + H2O = 3-hydroxyanthranilate + L-alanine + H(+) [RHEA:25143]
  L-kynurenine + H2O = anthranilate + L-alanine + H(+) [RHEA:16813]

Sub-pathway: quinolinate from iminoaspartate
Step 1 of 1: quinolinate synthase (EC 2.5.1.72). Genes: nadA (SAMN05216199_1392, A0A1H9SZV7)
  iminosuccinate + dihydroxyacetone phosphate = quinolinate + phosphate + 2 H2O + H(+) [RHEA:25888]

Sub-pathway: nicotinate D-ribonucleotide from quinolinate
Step 1 of 1: nicotinate-nucleotide diphosphorylase (carboxylating) (EC 2.4.2.19). Genes: SAMN05216199_0373 (A0A1H9XUI7)
  nicotinate beta-D-ribonucleotide + CO2 + diphosphate = quinolinate + 5-phospho-alpha-D-ribose 1-diphosphate + 2 H(+) [RHEA:12733]

Sub-pathway: deamido-NAD(+) from nicotinate D-ribonucleotide
Step 1 of 1: nicotinate-nucleotide adenylyltransferase (EC 2.7.7.18). Genes: nadD (SAMN05216199_0732, A0A1H9QSB5)
  nicotinate beta-D-ribonucleotide + ATP + H(+) = deamido-NAD(+) + diphosphate [RHEA:22860]

Sub-pathway: NAD(+) from deamido-NAD(+) (L-Gln route)
Step 1 of 1: NAD(+) synthase (glutamine-hydrolyzing) (EC 6.3.5.1). Genes: nadE (SAMN05216199_0416, A0A1H9XTR1)
  deamido-NAD(+) + L-glutamine + ATP + H2O = L-glutamate + AMP + diphosphate + NAD(+) + H(+) [RHEA:24384]
